FoF1-type ATP synthase in Caproicibacter fermentans 7D4C2

Genome GCF_014303955.1 (Clostridia); 1 of 12 orthologous groups present.

- AtpE, FoF1-type ATP synthase, membrane subunit c/Archaeal/vacuolar-type H+-ATPase, subunit K (COG0636; EC 7.1.2.2): HCR03_RS01990 (WP_066650572.1, 146 aa)
  ATP + H2O + 4 H(+)(in) = ADP + phosphate + 5 H(+)(out)
Not found in this genome: AtpA (COG0056), AtpD (COG0055), AtpG (COG0224), AtpH (COG0712), AtpC (COG0355), AtpB (COG0356), AtpF (COG0711), AtpI (COG3312), AtpZ (COG5336), Atp1 (COG5756), AtpR (COG5757)
